EMBL GEMs Corynebacterium aquilae DSM 44791 S 613: Valine, leucine and isoleucine degradation
Organism: Corynebacterium aquilae DSM 44791 S 613
4 reactions and 3 genes.
The model file names no subsystems; reactions are grouped by the subsystem or pathway that their identifiers have in BiGG, VMH, KEGG or MetaCyc, so a group may be only a fragment of its pathway.

- H2O + Trans-2-Methylbut-2-enoyl-CoA <=> (S)-3-Hydroxy-2-methylbutyryl-CoA in the cytosol. 2 Methylprop 2 enoyl CoA  2 Methylbut 2 enoyl CoA (EC 4.2.1.17), encoded by WP_075725275.1.
- NAD+ + (S)-3-Hydroxy-2-methylbutyryl-CoA <=> H+ + NADH + 2-Methyl-3-acetoacetyl-CoA in the cytosol. 3 hydroxyacyl CoA dehydrogenase  2 Methylacetoacetyl CoA (EC 1.1.1.35), encoded by WP_084562762.1.
- CoA + 2-Methyl-3-acetoacetyl-CoA => Acetyl-CoA + Propanoyl-CoA in the cytosol. 2-Methylacetyl-CoA thiolase (EC 2.3.1.9), encoded by WP_075725289.1.
- (S)-3-Methyl-2-oxopentanoate + CoA + NAD+ => CO2 + NADH + 2-Methylbutanoyl-CoA in the cytosol. 2-oxoisovalerate dehydrogenase (acylating; 3-methyl-2-oxopentanoate) (EC 1.2.1.25), no gene assigned.

Genes: WP_075725275.1, WP_084562762.1, WP_075725289.1